serotonin and melatonin biosynthesis

Organism: Humulus lupulus
Source: HopCyc enzyme list, placed on PMN pathways by enzyme name (computationally predicted pathway/genome database)

Reactions in order:
1. (6R)-L-erythro-5,6,7,8-tetrahydrobiopterin + L-tryptophan + dioxygen => 5-hydroxy-L-tryptophan + 4a-hydroxy-L-erythro-5,6,7,8-tetrahydrobiopterin (EC 1.14.16.4; TRYPTOPHAN-5-MONOOXYGENASE-RXN)
   no enzyme is linked to this step in the database
2. 5-hydroxy-L-tryptophan + H+ => serotonin + CO2 (EC 4.1.1.28; RXN3DJ-170)
   enzyme: 5-hydroxy-L-tryptophan decarboxylase, encoded by 002139F.G2, 005442F.G17, 000830F.G9, 002707F.G30, 006484F.G6
3. acetyl-CoA + serotonin => H+ + coenzyme A + N-acetyl-serotonin (EC 2.3.1.87; RXN3DJ-35528)
   no enzyme is linked to this step in the database
4. S-adenosyl-L-methionine + N-acetyl-serotonin => H+ + S-adenosyl-L-homocysteine + melatonin (EC 2.1.1.4; ACETYLSEROTONIN-O-METHYLTRANSFERASE-RXN)
   enzyme: hydroxyindole O-methyltransferase, encoded by 000848F.G3, 004562F.G5, 004096F.G14, 003792F.G1, 007436F.G7, 000645F.G36

Genes (11): 002139F.G2, 005442F.G17, 000830F.G9, 002707F.G30, 006484F.G6, 000848F.G3, 004562F.G5, 004096F.G14, 003792F.G1, 007436F.G7, 000645F.G36

Identifier: PWY-6030
Pathway class: Hormone, Neurotransmitter, and Signaling Molecule Biosynthesis
Evidence in the reference record: computational

Summary (from the reference record of this pathway):
Background Serotonin and melatonin are both derived from the amino acid L-tryptophan. Serotonin is a monoamine neurotransmitter found in the CNS and gut. In the CNS, it is causally involved in the regulation of mood, sleep, appetite, memory and learning [PMID 16615082]. Modulation of serotonin at synapses is the modus operandi of several classes of antidepressants. Serotonin in the periphery is expressed in the enterochromaffin cells of the gastrointestinal tract and regulates gut motility. Released from the enterochromaffin cells, it is taken up by platelets and plays a role in primary homeostasis and cell mediated immune responses [PMID 19630576]. Circulating serotonin derived from peripheral tissues is primarily metabolized in the liver to 5-hydroxyindole acetate, which is excreted in the urine, see serotonin degradation. Melatonin is a hormone regulating a number of different physiological functions including sleep induction, circadian rhythm, oxidative stress and immune response [PMID 9674691]. It is synthesized nocturnally in the pineal gland [PMID 20478436]. About this Pathway The biosynthesis of serotonin and melatonin utilize some common reactions starting from L-tryptophan. Tryptophan hydroxylase catalyzes the rate-limiting step of serotonin biosynthesis, the oxidation of L-tryptophan to 5-hydroxy-L-tryptophan [PMID 12379098]. The reaction, which occurs in the presence of molecular oxygen, requires tetrahydrobiopterin as a cofactor. Aromatic L-amino-acid decarboxylase is a pyridoxal 5-phosphate (PLP)-dependent enzyme that catalyzes the decarboxylation of 5-hydroxy-L-tryptophan to the indoleamine serotonin [PMID 1540578]. Serotonin N-acetyltransferase catalyzes the N-acetylation of serotonin to N-acetylserotonin, the rate-limiting step in melatonin synthesis. It is this enzyme which controls the circadian rhythm of melatonin production by the pineal gland. In all vertebrates, enzyme activity is highest at night time and activity decreases very rapidly upon exposure to light [PMID 9238858]. Rhythms in the mammalian pineal gland are set by afferent information derived from the endogenous clock in the hypothalamic suprachiasmatic nucleus (SCN). Acetylserotonin O-methyltransferase is the last enzyme of the melatonin biosynthesis pathway, catalyzing the transfer of a methyl group from S-adenosyl-L-methionine onto N-acetyl-serotonin, to produce melatonin. Melatonin levels are under strong genetic influence and have heterogeneous expression among individuals [PMID 21517957]. Abnormal melatonin synthesis has been reported as a risk factor for a variety of medical conditions, such as diabetes and psychiatric disorders [PMID 18516223].
